Glycerophospholipid metabolism in Lactobacillus casei ERR2221303
Subsystem of AGORA2 Lactobacillus casei ERR2221303, a genome-scale metabolic model of Lactobacillus casei ERR2221303, version 2.01. It holds 112 reactions and 20 genes.
Reactions are grouped by the subsystem they have in other AGORA2 strains.

1. 14-methyl-hexa-decanoyl-ACP[acyl-carrier-protein] transferase, EC 2.3.1.180
   14-methyl-hexa-decanoyl-ACP + CoA <=> acyl carrier protein + fa12coa,Anteiso-C17:0 CoA Anteisoheptadecanoyl-CoA  (cytoplasm)
   Genes: ERR2221303.contigs.RAST.CDS.809
   MetaNetX MNXR53361

2. 2-methylbutanoyl-CoA[acyl-carrier-protein] transferase, EC 2.3.1.180
   2-methylbutanoyl-CoA(4-) + acyl carrier protein <=> 2-methylbutanoyl-ACP,2-methylbutyryl-ACP + CoA  (cytoplasm)
   Genes: ERR2221303.contigs.RAST.CDS.809
   MetaNetX MNXR53357

3. 12-methyl-tetra-decanoyl-ACP[acyl-carrier-protein] transferase, EC 2.3.1.180
   12-methyl-tetra-decanoyl-ACP + CoA <=> acyl carrier protein + fa4coa,Anteiso-C15:0 CoA Anteisopentadecanoyl-CoA  (cytoplasm)
   Genes: ERR2221303.contigs.RAST.CDS.809
   MetaNetX MNXR53360

4. 2-methylpropionyl-CoA[acyl-carrier-protein] transferase, EC 2.3.1.180
   acyl carrier protein + isobutyryl-CoA(4-) <=> 2-methylpropionyl-ACP,isobutyryl-ACP + CoA  (cytoplasm)
   Genes: ERR2221303.contigs.RAST.CDS.809
   MetaNetX MNXR53359

5. 14-methyl-pentadecanoyl-ACP[acyl-carrier-protein] transferase, EC 2.3.1.180
   14-methyl-pentadecanoyl-ACP + CoA <=> acyl carrier protein + fa6coa,Iso-C16:0 CoA Isohexadecanoyl-CoA  (cytoplasm)
   Genes: ERR2221303.contigs.RAST.CDS.809
   MetaNetX MNXR53365

6. 15-methyl-hexa-decanoyl-ACP[acyl-carrier-protein] transferase, EC 2.3.1.180
   15-methyl-hexa-decanoyl-ACP + CoA <=> acyl carrier protein + fa11coa, Iso-C17:0 CoA Isoheptadecanoyl-CoA  (cytoplasm)
   Genes: ERR2221303.contigs.RAST.CDS.809
   MetaNetX MNXR53363

7. 13-methyl-tetra-decanoyl-ACP[acyl-carrier-protein] transferase, EC 2.3.1.180
   13-methyl-tetra-decanoyl-ACP + CoA <=> acyl carrier protein + fa3coa,Iso-C15:0 CoA Isopentadecanoyl-CoA  (cytoplasm)
   Genes: ERR2221303.contigs.RAST.CDS.809
   MetaNetX MNXR53362

8. 12-methyl-tridecanoyl-ACP[acyl-carrier-protein] transferase, EC 2.3.1.180
   12-methyl-tridecanoyl-ACP + CoA <=> acyl carrier protein + fa1coa,Iso-C14:0 CoA Isotetradecanoyl-CoA  (cytoplasm)
   Genes: ERR2221303.contigs.RAST.CDS.809
   MetaNetX MNXR53364

9. 3-methylbutanoyl-CoA[acyl-carrier-protein] transferase, EC 2.3.1.180
   acyl carrier protein + Isovaleryl-CoA <=> 3-methylbutanoyl-ACP,isovaleryl-ACP + CoA  (cytoplasm)
   Genes: ERR2221303.contigs.RAST.CDS.809
   MetaNetX MNXR53358

10. hexadecanoyl-ACP[acyl-carrier-protein] transferase, EC 2.3.1.180
   CoA + Palmitoyl-ACP (n-C16:0ACP) <=> acyl carrier protein + Palmitoyl-CoA (n-C16:0CoA)  (cytoplasm)
   Genes: ERR2221303.contigs.RAST.CDS.809
   MetaNetX MNXR78083

11. stearyl-ACP[acyl-carrier-protein] transferase, EC 2.3.1.180
   CoA + Octadecanoyl-ACP (n-C18:0ACP) <=> acyl carrier protein + Stearoyl-CoA (n-C18:0CoA)  (cytoplasm)
   Genes: ERR2221303.contigs.RAST.CDS.809
   MetaNetX MNXR53368

12. tetradecanoyl-ACP[acyl-carrier-protein] transferase, EC 2.3.1.180
   CoA + Myristoyl-ACP (n-C14:0ACP) <=> acyl carrier protein + Tetradecanoyl-CoA (n-C14:0CoA)  (cytoplasm)
   Genes: ERR2221303.contigs.RAST.CDS.809
   MetaNetX MNXR53366

13. myristoyl-1-acylglycerol-3-phosphate O-acyltransferase, EC 2.3.1.51
   1-tetradecanoyl-sn-glycerol 3-phosphate + Tetradecanoyl-CoA (n-C14:0CoA) => CoA + 1,2-ditetradecanoyl-sn-glycerol 3-phosphate  (cytoplasm)
   Genes: ERR2221303.contigs.RAST.CDS.1805
   MetaNetX MNXR94333

14. CDP-diacylglycerol synthetase (n-C14:0), EC 2.7.7.41
   CTP + H+ + 1,2-ditetradecanoyl-sn-glycerol 3-phosphate => CDP-1,2-ditetradecanoylglycerol + Diphosphate  (cytoplasm)
   Genes: ERR2221303.contigs.RAST.CDS.1797
   MetaNetX MNXR82152

15. Phosphatidylglycerol synthase (n-C14:0), EC 2.7.8.5
   CDP-1,2-ditetradecanoylglycerol + Glycerol 3-phosphate => CMP + H+ + Phosphatidylglycerophosphate (ditetradecanoyl, n-C14:0)  (cytoplasm)
   Genes: ERR2221303.contigs.RAST.CDS.2539
   MetaNetX MNXR69693

16. stearoyl-1-acylglycerol-3-phosphate O-acyltransferase, EC 2.3.1.51
   1-octadecanoyl-sn-glycerol 3-phosphate + Stearoyl-CoA (n-C18:0CoA) => CoA + 1,2-dioctadecanoyl-sn-glycerol 3-phosphate  (cytoplasm)
   Genes: ERR2221303.contigs.RAST.CDS.1805
   MetaNetX MNXR94334

17. CDP-diacylglycerol synthetase (n-C18:0), EC 2.7.7.41
   CTP + H+ + 1,2-dioctadecanoyl-sn-glycerol 3-phosphate => CDP-1,2-dioctadecanoylglycerol + Diphosphate  (cytoplasm)
   Genes: ERR2221303.contigs.RAST.CDS.1797
   MetaNetX MNXR82154

18. Phosphatidylglycerol synthase (n-C18:0), EC 2.7.8.5
   CDP-1,2-dioctadecanoylglycerol + Glycerol 3-phosphate => CMP + H+ + Phosphatidylglycerophosphate (dioctadecanoyl, n-C18:0)  (cytoplasm)
   Genes: ERR2221303.contigs.RAST.CDS.2539
   MetaNetX MNXR69698

19. phosphatidylglycerol phosphate phosphatase (n-C18:0), EC 3.1.3.27
   H2O + Phosphatidylglycerophosphate (dioctadecanoyl, n-C18:0) => Phosphatidylglycerol (dioctadecanoyl, n-C18:0) + phosphate  (cytoplasm)
   MetaNetX MNXR69686

20. stearoyl-cardiolipin synthase, EC 2.7.8.-
   2 Phosphatidylglycerol (dioctadecanoyl, n-C18:0) <=> cardiolipin (tetraoctadecanoyl, n-C18:0) + Glycerol  (cytoplasm)
   Genes: ERR2221303.contigs.RAST.CDS.2390 or ERR2221303.contigs.RAST.CDS.2188
   MetaNetX MNXR80555

21. myristoyl-cardiolipin synthase, EC 2.7.8.-
   2 Phosphatidylglycerol (ditetradecanoyl, n-C14:0) <=> cardiolipin (tetratetradecanoyl, n-C14:0) + Glycerol  (cytoplasm)
   Genes: ERR2221303.contigs.RAST.CDS.2390 or ERR2221303.contigs.RAST.CDS.2188
   MetaNetX MNXR94338

22. palmitoyl-cardiolipin synthase, EC 2.7.8.-
   2 Phosphatidylglycerol (dihexadecanoyl, n-C16:0) <=> cardiolipin (tetrahexadecanoyl, n-C16:0) + Glycerol  (cytoplasm)
   Genes: ERR2221303.contigs.RAST.CDS.2390 or ERR2221303.contigs.RAST.CDS.2188
   MetaNetX MNXR80553

23. anteisopentadecanoyl-cardiolipin synthase, EC 2.7.8.-
   2 Phosphatidylglycerol (12-methyl-tetradecanoyl, anteiso-C15) <=> cardiolipin (12-methyl-tetradecanoyl, anteiso-C15) + Glycerol  (cytoplasm)
   Genes: ERR2221303.contigs.RAST.CDS.2188 or ERR2221303.contigs.RAST.CDS.2390
   MetaNetX MNXR80560

24. anteisoheptadecanoyl-cardiolipin synthase, EC 2.7.8.-
   2 Phosphatidylglycerol (14-methyl-hexadecanoyl, anteiso-C17) <=> cardiolipin (14-methyl-hexadecanoyl, anteiso-C17) + Glycerol  (cytoplasm)
   Genes: ERR2221303.contigs.RAST.CDS.2390 or ERR2221303.contigs.RAST.CDS.2188
   MetaNetX MNXR80557

25. isotetradecanoyl-cardiolipin synthase, EC 2.7.8.-
   2 Phosphatidylglycerol (12-methyltridecanoyl, iso-C14) <=> cardiolipin (12-methyl-tridecanoyl, iso-C14) + Glycerol  (cytoplasm)
   Genes: ERR2221303.contigs.RAST.CDS.2390 or ERR2221303.contigs.RAST.CDS.2188
   MetaNetX MNXR80558

26. isopentadecanoyl-cardiolipin synthase, EC 2.7.8.-
   2 Phosphatidylglycerol (13-methyltetradecanoyl, iso-C15) <=> cardiolipin (13-methyl-tetradecanoyl, iso-C15) + Glycerol  (cytoplasm)
   Genes: ERR2221303.contigs.RAST.CDS.2188 or ERR2221303.contigs.RAST.CDS.2390
   MetaNetX MNXR80559

27. isohexadecanoyl-cardiolipin synthase, EC 2.7.8.-
   2 Phosphatidylglycerol (14-methylpentadecanoyl, iso-C16) <=> cardiolipin (14-methyl-pentadecanoyl, iso-C16) + Glycerol  (cytoplasm)
   Genes: ERR2221303.contigs.RAST.CDS.2188 or ERR2221303.contigs.RAST.CDS.2390
   MetaNetX MNXR80561

28. isoheptadecanoyl-cardiolipin synthase, EC 2.7.8.-
   2 Phosphatidylglycerol (15-methyl-hexadecanoyl, iso-C17) <=> cardiolipin (15-methyl-hexadecanoyl, iso-C17) + Glycerol  (cytoplasm)
   Genes: ERR2221303.contigs.RAST.CDS.2188 or ERR2221303.contigs.RAST.CDS.2390
   MetaNetX MNXR80556

29. Glycerol dehydrogenase, EC 1.1.1.6
   Glycerol + NAD+ => glycerone + H+ + NADH  (cytoplasm)
   Genes: ERR2221303.contigs.RAST.CDS.1493
   MetaNetX MNXR69172

30. dihydroxyacetone kinase, EC 2.7.1.29
   ATP + glycerone => ADP + Dihydroxyacetone phosphate + H+  (cytoplasm)
   Genes: ERR2221303.contigs.RAST.CDS.2071 or ERR2221303.contigs.RAST.CDS.2072
   MetaNetX MNXR1537

31. Glycerol-3-Phosphate Dehydrogenase (NAD), EC 1.1.1.94
   Glycerol 3-phosphate + NAD+ <=> Dihydroxyacetone phosphate + H+ + NADH  (cytoplasm)
   Genes: ERR2221303.contigs.RAST.CDS.2566
   MetaNetX MNXR2438

32. Glycerol Kinase, EC 2.7.1.30
   ATP + Glycerol => ADP + Glycerol 3-phosphate + H+  (cytoplasm)
   Genes: ERR2221303.contigs.RAST.CDS.1523 or ERR2221303.contigs.RAST.CDS.2980
   Rhea 21647; KEGG R00847; MetaNetX MNXR100348

33. glycerol-3-phosphate acyltransferase (C12:0), EC 2.3.1.15
   Dodecanoyl-ACP (n-C12:0ACP) + Glycerol 3-phosphate => 1-acyl-sn-glycerol 3-phosphate(2-) + acyl carrier protein  (cytoplasm)
   Genes: ERR2221303.contigs.RAST.CDS.2330 and ERR2221303.contigs.RAST.CDS.1830
   MetaNetX MNXR55513

34. 1-tetradecanoyl-sn-glycerol 3-phosphate O-acyltransferase (n-C12:0), EC 2.3.1.51
   1-acyl-sn-glycerol 3-phosphate(2-) + Dodecanoyl-ACP (n-C12:0ACP) => acyl carrier protein + 1,2-didodecanoyl-sn-glycerol 3-phosphate  (cytoplasm)
   Genes: ERR2221303.contigs.RAST.CDS.1805
   MetaNetX MNXR68311

35. CDP-diacylglycerol synthetase (n-C12:0), EC 2.7.7.41
   CTP + H+ + 1,2-didodecanoyl-sn-glycerol 3-phosphate => CDP-1,2-didodecanoylglycerol + Diphosphate  (cytoplasm)
   Genes: ERR2221303.contigs.RAST.CDS.1797
   MetaNetX MNXR68647

36. Phosphatidylglycerol synthase (n-C12:0), EC 2.7.8.5
   CDP-1,2-didodecanoylglycerol + Glycerol 3-phosphate => CMP + H+ + Phosphatidylglycerophosphate (didodecanoyl, n-C12:0)  (cytoplasm)
   Genes: ERR2221303.contigs.RAST.CDS.2539
   MetaNetX MNXR69692

37. glycerol-3-phosphate acyltransferase (C14:0), EC 2.3.1.15
   Glycerol 3-phosphate + Myristoyl-ACP (n-C14:0ACP) => 1-tetradecanoyl-sn-glycerol 3-phosphate + acyl carrier protein  (cytoplasm)
   Genes: ERR2221303.contigs.RAST.CDS.2330 and ERR2221303.contigs.RAST.CDS.1830
   MetaNetX MNXR69065

38. 1-tetradecanoyl-sn-glycerol 3-phosphate O-acyltransferase (n-C14:0), EC 2.3.1.51
   1-tetradecanoyl-sn-glycerol 3-phosphate + Myristoyl-ACP (n-C14:0ACP) => acyl carrier protein + 1,2-ditetradecanoyl-sn-glycerol 3-phosphate  (cytoplasm)
   Genes: ERR2221303.contigs.RAST.CDS.1805
   MetaNetX MNXR81582

39. glycerol-3-phosphate acyltransferase (C14:1), EC 2.3.1.15
   Glycerol 3-phosphate + cis-tetradec-7-enoyl-[acyl-carrier protein] (n-C14:1) => 1-tetradec-7-enoyl-sn-glycerol 3-phosphate + acyl carrier protein  (cytoplasm)
   Genes: ERR2221303.contigs.RAST.CDS.1830 and ERR2221303.contigs.RAST.CDS.2330
   MetaNetX MNXR69066

40. 1-tetradec-7-enoyl-sn-glycerol 3-phosphate O-acyltransferase (n-C14:1), EC 2.3.1.51
   1-tetradec-7-enoyl-sn-glycerol 3-phosphate + cis-tetradec-7-enoyl-[acyl-carrier protein] (n-C14:1) => acyl carrier protein + 1,2-ditetradec-7-enoyl-sn-glycerol 3-phosphate  (cytoplasm)
   Genes: ERR2221303.contigs.RAST.CDS.1805
   MetaNetX MNXR68313

41. CDP-diacylglycerol synthetase (n-C14:1), EC 2.7.7.41
   CTP + H+ + 1,2-ditetradec-7-enoyl-sn-glycerol 3-phosphate => CDP-1,2-ditetradec-7-enoylglycerol + Diphosphate  (cytoplasm)
   Genes: ERR2221303.contigs.RAST.CDS.1797
   MetaNetX MNXR68649

42. Phosphatidylglycerol synthase (n-C14:1), EC 2.7.8.5
   CDP-1,2-ditetradec-7-enoylglycerol + Glycerol 3-phosphate => CMP + H+ + Phosphatidylglycerophosphate (ditetradec-7-enoyl, n-C14:1)  (cytoplasm)
   Genes: ERR2221303.contigs.RAST.CDS.2539
   MetaNetX MNXR69694

43. glycerol-3-phosphate acyltransferase (C16:0), EC 2.3.1.15
   Glycerol 3-phosphate + Palmitoyl-ACP (n-C16:0ACP) => 1-hexadecanoyl-sn-glycerol 3-phosphate + acyl carrier protein  (cytoplasm)
   Genes: ERR2221303.contigs.RAST.CDS.1830 and ERR2221303.contigs.RAST.CDS.2330
   MetaNetX MNXR69067

44. palmitoyl-1-acylglycerol-3-phosphate O-acyltransferase, EC 2.3.1.51
   1-hexadecanoyl-sn-glycerol 3-phosphate + Palmitoyl-CoA (n-C16:0CoA) => CoA + 1,2-dihexadecanoyl-sn-glycerol 3-phosphate  (cytoplasm)
   Genes: ERR2221303.contigs.RAST.CDS.1805
   MetaNetX MNXR94332

45. CDP-diacylglycerol synthetase (n-C16:0), EC 2.7.7.41
   CTP + H+ + 1,2-dihexadecanoyl-sn-glycerol 3-phosphate => CDP-1,2-dihexadecanoylglycerol + Diphosphate  (cytoplasm)
   Genes: ERR2221303.contigs.RAST.CDS.1797
   MetaNetX MNXR82153

46. Phosphatidylglycerol synthase (n-C16:0), EC 2.7.8.5
   CDP-1,2-dihexadecanoylglycerol + Glycerol 3-phosphate => CMP + H+ + Phosphatidylglycerophosphate (dihexadecanoyl, n-C16:0)  (cytoplasm)
   Genes: ERR2221303.contigs.RAST.CDS.2539
   MetaNetX MNXR69695

47. 1-hexadecanoyl-sn-glycerol 3-phosphate O-acyltransferase (n-C16:0), EC 2.3.1.51
   1-hexadecanoyl-sn-glycerol 3-phosphate + Palmitoyl-ACP (n-C16:0ACP) => acyl carrier protein + 1,2-dihexadecanoyl-sn-glycerol 3-phosphate  (cytoplasm)
   Genes: ERR2221303.contigs.RAST.CDS.1805
   MetaNetX MNXR81583

48. glycerol-3-phosphate acyltransferase (C16:1), EC 2.3.1.15
   Glycerol 3-phosphate + cis-hexadec-9-enoyl-[acyl-carrier protein] (n-C16:1) => 1-hexadec-9-enoyl-sn-glycerol 3-phosphate + acyl carrier protein  (cytoplasm)
   Genes: ERR2221303.contigs.RAST.CDS.2330 and ERR2221303.contigs.RAST.CDS.1830
   MetaNetX MNXR82925

49. 1-hexadec-7-enoyl-sn-glycerol 3-phosphate O-acyltransferase (n-C16:1), EC 2.3.1.51
   1-hexadec-9-enoyl-sn-glycerol 3-phosphate + cis-hexadec-9-enoyl-[acyl-carrier protein] (n-C16:1) => acyl carrier protein + 1,2-dihexadec-9-enoyl-sn-glycerol 3-phosphate  (cytoplasm)
   Genes: ERR2221303.contigs.RAST.CDS.1805
   MetaNetX MNXR81585

50. CDP-diacylglycerol synthetase (n-C16:1), EC 2.7.7.41
   CTP + H+ + 1,2-dihexadec-9-enoyl-sn-glycerol 3-phosphate => CDP-1,2-dihexadec-9-enoylglycerol + Diphosphate  (cytoplasm)
   Genes: ERR2221303.contigs.RAST.CDS.1797
   MetaNetX MNXR68652

51. Phosphatidylglycerol synthase (n-C16:1), EC 2.7.8.5
   CDP-1,2-dihexadec-9-enoylglycerol + Glycerol 3-phosphate => CMP + H+ + Phosphatidylglycerophosphate (dihexadec-9-enoyl, n-C16:1)  (cytoplasm)
   Genes: ERR2221303.contigs.RAST.CDS.2539
   MetaNetX MNXR69697

52. glycerol-3-phosphate acyltransferase (C18:0), EC 2.3.1.15
   Glycerol 3-phosphate + Octadecanoyl-ACP (n-C18:0ACP) => 1-octadecanoyl-sn-glycerol 3-phosphate + acyl carrier protein  (cytoplasm)
   Genes: ERR2221303.contigs.RAST.CDS.2330 and ERR2221303.contigs.RAST.CDS.1830
   MetaNetX MNXR82926

53. 1-octadecanoyl-sn-glycerol 3-phosphate O-acyltransferase (n-C18:0), EC 2.3.1.51
   1-octadecanoyl-sn-glycerol 3-phosphate + Octadecanoyl-ACP (n-C18:0ACP) => acyl carrier protein + 1,2-dioctadecanoyl-sn-glycerol 3-phosphate  (cytoplasm)
   Genes: ERR2221303.contigs.RAST.CDS.1805
   MetaNetX MNXR81586

54. glycerol-3-phosphate acyltransferase (C18:1), EC 2.3.1.15
   Glycerol 3-phosphate + cis-octadec-11-enoyl-[acyl-carrier protein] (n-C18:1) => 1-octadec-11-enoyl-sn-glycerol 3-phosphate + acyl carrier protein  (cytoplasm)
   Genes: ERR2221303.contigs.RAST.CDS.2330 and ERR2221303.contigs.RAST.CDS.1830
   MetaNetX MNXR82928

55. 1-octadec-7-enoyl-sn-glycerol 3-phosphate O-acyltransferase (n-C18:1), EC 2.3.1.51
   1-octadec-11-enoyl-sn-glycerol 3-phosphate + cis-octadec-11-enoyl-[acyl-carrier protein] (n-C18:1) => acyl carrier protein + 1,2-dioctadec-11-enoyl-sn-glycerol 3-phosphate  (cytoplasm)
   Genes: ERR2221303.contigs.RAST.CDS.1805
   MetaNetX MNXR81588

56. CDP-diacylglycerol synthetase (n-C18:1), EC 2.7.7.41
   CTP + H+ + 1,2-dioctadec-11-enoyl-sn-glycerol 3-phosphate => CDP-1,2-dioctadec-11-enoylglycerol + Diphosphate  (cytoplasm)
   Genes: ERR2221303.contigs.RAST.CDS.1797
   MetaNetX MNXR68654

57. Phosphatidylglycerol synthase (n-C18:1), EC 2.7.8.5
   CDP-1,2-dioctadec-11-enoylglycerol + Glycerol 3-phosphate => CMP + H+ + Phosphatidylglycerophosphate (dioctadec-11-enoyl, n-C18:1)  (cytoplasm)
   Genes: ERR2221303.contigs.RAST.CDS.2539
   MetaNetX MNXR69699

58. anteisopentadecanoyl-glycerol-3-phosphate O-acyltransferase, EC 2.3.1.15
   fa4coa,Anteiso-C15:0 CoA Anteisopentadecanoyl-CoA + Glycerol 3-phosphate + H+ => 1-anteisopentadecanoyl-sn-glycerol 3-phosphate (12-methyl-tetradecanoyl, anteiso-C15) + CoA  (cytoplasm)
   Genes: ERR2221303.contigs.RAST.CDS.2330 and ERR2221303.contigs.RAST.CDS.1830
   MetaNetX MNXR28666

59. anteisopentadecanoyl-1-acylglycerol-3-phosphate O-acyltransferase, EC 2.3.1.51
   1-anteisopentadecanoyl-sn-glycerol 3-phosphate (12-methyl-tetradecanoyl, anteiso-C15) + fa4coa,Anteiso-C15:0 CoA Anteisopentadecanoyl-CoA => CoA + H+ + 1,2-dianteisopentadecanoyl-sn-glycerol 3-phosphate (12-methyl-tetradecanoyl, anteiso-C15)  (cytoplasm)
   Genes: ERR2221303.contigs.RAST.CDS.1805
   MetaNetX MNXR28675

60. anteisopentadecanoyl-phosphatidate cytidylyltransferase, EC 2.7.7.41
   CTP + H+ + 1,2-dianteisopentadecanoyl-sn-glycerol 3-phosphate (12-methyl-tetradecanoyl, anteiso-C15) => CDP-1,2-dianteisopentadecanoylglycerol (12-methyl-tetradecanoyl, anteiso-C15) + Diphosphate  (cytoplasm)
   Genes: ERR2221303.contigs.RAST.CDS.1797
   MetaNetX MNXR80505

61. anteisopentadecanoyl-CDPdiacylglycerolsn-glycerol-3-phosphate 3-phosphatidyltransferase, EC 2.7.8.5
   CDP-1,2-dianteisopentadecanoylglycerol (12-methyl-tetradecanoyl, anteiso-C15) + Glycerol 3-phosphate => CMP + H+ + Phosphatidylglycerophosphate (12-methyl-tetradecanoyl, anteiso-C15)  (cytoplasm)
   Genes: ERR2221303.contigs.RAST.CDS.2539
   MetaNetX MNXR28720

62. anteisoheptadecanoyl-glycerol-3-phosphate O-acyltransferase, EC 2.3.1.15
   fa12coa,Anteiso-C17:0 CoA Anteisoheptadecanoyl-CoA + Glycerol 3-phosphate => 1-anteisoheptadecanoyl-sn-glycerol 3-phosphate (14-methyl-hexadecanoyl, anteiso-C17) + CoA  (cytoplasm)
   Genes: ERR2221303.contigs.RAST.CDS.2330 and ERR2221303.contigs.RAST.CDS.1830
   MetaNetX MNXR28663

63. anteisoheptadecanoyl-1-acylglycerol-3-phosphate O-acyltransferase, EC 2.3.1.51
   1-anteisoheptadecanoyl-sn-glycerol 3-phosphate (14-methyl-hexadecanoyl, anteiso-C17) + fa12coa,Anteiso-C17:0 CoA Anteisoheptadecanoyl-CoA => CoA + 1,2-dianteisoheptadecanoyl-sn-glycerol 3-phosphate (14-methyl-hexadecanoyl, anteiso-C17)  (cytoplasm)
   Genes: ERR2221303.contigs.RAST.CDS.1805
   MetaNetX MNXR28671

64. anteisoheptadecanoyl-phosphatidate cytidylyltransferase, EC 2.7.7.41
   CTP + H+ + 1,2-dianteisoheptadecanoyl-sn-glycerol 3-phosphate (14-methyl-hexadecanoyl, anteiso-C17) => CDP-1,2-dianteisoheptadecanoylglycerol (14-methyl-hexadecanoyl, anteiso-C17) + Diphosphate  (cytoplasm)
   Genes: ERR2221303.contigs.RAST.CDS.1797
   MetaNetX MNXR80502

65. anteisoheptadecanoyl-CDPdiacylglycerolsn-glycerol-3-phosphate 3-phosphatidyltransferase, EC 2.7.8.5
   CDP-1,2-dianteisoheptadecanoylglycerol (14-methyl-hexadecanoyl, anteiso-C17) + Glycerol 3-phosphate => CMP + H+ + Phosphatidylglycerophosphate (14-methyl-hexadecanoyl, anteiso-C17)  (cytoplasm)
   Genes: ERR2221303.contigs.RAST.CDS.2539
   MetaNetX MNXR28717

66. anteisoheptadecanoyl-Phosphatidylglycerophosphate phosphohydrolase, EC 3.1.3.27
   H2O + Phosphatidylglycerophosphate (14-methyl-hexadecanoyl, anteiso-C17) => Phosphatidylglycerol (14-methyl-hexadecanoyl, anteiso-C17) + phosphate  (cytoplasm)
   MetaNetX MNXR28723

67. anteisoheptadecanoyl-CDPdiacylglycerol-serine O-phosphatidyltransferase, EC 2.7.8.8
   CDP-1,2-dianteisoheptadecanoylglycerol (14-methyl-hexadecanoyl, anteiso-C17) + L-serine => CMP + H+ + Phosphatidylserine (14-methyl-hexadecanoyl, anteiso-C17)  (cytoplasm)
   MetaNetX MNXR28684

68. anteisoheptadecanoyl-phosphatidylserine decarboxylase, EC 4.1.1.65
   H+ + Phosphatidylserine (14-methyl-hexadecanoyl, anteiso-C17) => CO2 + Phosphatidylethanolamine (14-methyl-hexadecanoyl, anteiso-C17)  (cytoplasm)
   MetaNetX MNXR28690

69. isotetradecanoyl-glycerol-3-phosphate O-acyltransferase, EC 2.3.1.15
   Glycerol 3-phosphate + H+ + fa1coa,Iso-C14:0 CoA Isotetradecanoyl-CoA => 1-isotetradecanoyl-sn-glycerol 3-phosphate (12-methyl-tridecanoyl, iso-C14) + CoA  (cytoplasm)
   Genes: ERR2221303.contigs.RAST.CDS.2330 and ERR2221303.contigs.RAST.CDS.1830
   MetaNetX MNXR28664

70. isotetradecanoyl-1-acylglycerol-3-phosphate O-acyltransferase, EC 2.3.1.51
   1-isotetradecanoyl-sn-glycerol 3-phosphate (12-methyl-tridecanoyl, iso-C14) + fa1coa,Iso-C14:0 CoA Isotetradecanoyl-CoA => CoA + H+ + 1,2-diisotetradecanoyl-sn-glycerol 3-phosphate (12-methyl-tridecanoyl, iso-C14)  (cytoplasm)
   Genes: ERR2221303.contigs.RAST.CDS.1805
   MetaNetX MNXR28673

71. isotetradecanoyl-phosphatidate cytidylyltransferase, EC 2.7.7.41
   CTP + H+ + 1,2-diisotetradecanoyl-sn-glycerol 3-phosphate (12-methyl-tridecanoyl, iso-C14) => CDP-1,2-diisotetradecanoylglycerol (12-methyl-tridecanoyl, iso-C14) + Diphosphate  (cytoplasm)
   Genes: ERR2221303.contigs.RAST.CDS.1797
   MetaNetX MNXR80503

72. isotetradecanoyl-CDPdiacylglycerolsn-glycerol-3-phosphate 3-phosphatidyltransferase, EC 2.7.8.5
   CDP-1,2-diisotetradecanoylglycerol (12-methyl-tridecanoyl, iso-C14) + Glycerol 3-phosphate => CMP + H+ + Phosphatidylglycerophosphate (12-methyltridecanoyl, iso-C14)  (cytoplasm)
   Genes: ERR2221303.contigs.RAST.CDS.2539
   MetaNetX MNXR28718

73. isopentadecanoyl-glycerol-3-phosphate O-acyltransferase, EC 2.3.1.15
   Glycerol 3-phosphate + H+ + fa3coa,Iso-C15:0 CoA Isopentadecanoyl-CoA => 1-isopentadecanoyl-sn-glycerol 3-phosphate (13-methyl-tetradecanoyl, iso-C15) + CoA  (cytoplasm)
   Genes: ERR2221303.contigs.RAST.CDS.2330 and ERR2221303.contigs.RAST.CDS.1830
   MetaNetX MNXR28665

74. isopentadecanoyl-1-acylglycerol-3-phosphate O-acyltransferase, EC 2.3.1.51
   1-isopentadecanoyl-sn-glycerol 3-phosphate (13-methyl-tetradecanoyl, iso-C15) + fa3coa,Iso-C15:0 CoA Isopentadecanoyl-CoA => CoA + H+ + 1,2-diisopentadecanoyl-sn-glycerol 3-phosphate (13-methyl-tetradecanoyl, iso-C15)  (cytoplasm)
   Genes: ERR2221303.contigs.RAST.CDS.1805
   MetaNetX MNXR28674

75. isopentadecanoyl-phosphatidate cytidylyltransferase, EC 2.7.7.41
   CTP + H+ + 1,2-diisopentadecanoyl-sn-glycerol 3-phosphate (13-methyl-tetradecanoyl, iso-C15) => CDP-1,2-diisopentadecanoylglycerol (13-methyl-tetradecanoyl, iso-C15) + Diphosphate  (cytoplasm)
   Genes: ERR2221303.contigs.RAST.CDS.1797
   MetaNetX MNXR80504

76. isopentadecanoyl-CDPdiacylglycerolsn-glycerol-3-phosphate 3-phosphatidyltransferase, EC 2.7.8.5
   CDP-1,2-diisopentadecanoylglycerol (13-methyl-tetradecanoyl, iso-C15) + Glycerol 3-phosphate => CMP + H+ + Phosphatidylglycerophosphate (13-methyltetradecanoyl, iso-C15)  (cytoplasm)
   Genes: ERR2221303.contigs.RAST.CDS.2539
   MetaNetX MNXR28719

77. isohexadecanoyl-glycerol-3-phosphate O-acyltransferase, EC 2.3.1.15
   Glycerol 3-phosphate + H+ + fa6coa,Iso-C16:0 CoA Isohexadecanoyl-CoA => 1-isohexadecanoyl-sn-glycerol 3-phosphate (14-methyl-pentadecanoyl, iso-C16) + CoA  (cytoplasm)
   Genes: ERR2221303.contigs.RAST.CDS.2330 and ERR2221303.contigs.RAST.CDS.1830
   MetaNetX MNXR28667

78. isohexadecanoyl-1-acylglycerol-3-phosphate O-acyltransferase, EC 2.3.1.51
   1-isohexadecanoyl-sn-glycerol 3-phosphate (14-methyl-pentadecanoyl, iso-C16) + fa6coa,Iso-C16:0 CoA Isohexadecanoyl-CoA => CoA + H+ + 1,2-diisohexadecanoyl-sn-glycerol 3-phosphate (14-methyl-pentadecanoyl, iso-C16)  (cytoplasm)
   Genes: ERR2221303.contigs.RAST.CDS.1805
   MetaNetX MNXR28676

79. isohexadecanoyl-phosphatidate cytidylyltransferase, EC 2.7.7.41
   CTP + H+ + 1,2-diisohexadecanoyl-sn-glycerol 3-phosphate (14-methyl-pentadecanoyl, iso-C16) => CDP-1,2-diisohexadecanoylglycerol (14-methyl-pentadecanoyl, iso-C16) + Diphosphate  (cytoplasm)
   Genes: ERR2221303.contigs.RAST.CDS.1797
   MetaNetX MNXR80506

80. isohexadecanoyl-CDPdiacylglycerolsn-glycerol-3-phosphate 3-phosphatidyltransferase, EC 2.7.8.5
   CDP-1,2-diisohexadecanoylglycerol (14-methyl-pentadecanoyl, iso-C16) + Glycerol 3-phosphate => CMP + H+ + Phosphatidylglycerophosphate (14-methylpentadecanoyl, iso-C16)  (cytoplasm)
   Genes: ERR2221303.contigs.RAST.CDS.2539
   MetaNetX MNXR28721

81. isoheptadecanoyl-glycerol-3-phosphate O-acyltransferase, EC 2.3.1.15
   Glycerol 3-phosphate + fa11coa, Iso-C17:0 CoA Isoheptadecanoyl-CoA => 1-isoheptadecanoyl-sn-glycerol 3-phosphate (15-methyl-hexadecanoyl, iso-C17) + CoA  (cytoplasm)
   Genes: ERR2221303.contigs.RAST.CDS.2330 and ERR2221303.contigs.RAST.CDS.1830
   MetaNetX MNXR28662

82. isoheptadecanoyl-1-acylglycerol-3-phosphate O-acyltransferase, EC 2.3.1.51
   1-isoheptadecanoyl-sn-glycerol 3-phosphate (15-methyl-hexadecanoyl, iso-C17) + fa11coa, Iso-C17:0 CoA Isoheptadecanoyl-CoA => CoA + 1,2-diisoheptadecanoyl-sn-glycerol 3-phosphate (15-methyl-hexadecanoyl, iso-C17)  (cytoplasm)
   Genes: ERR2221303.contigs.RAST.CDS.1805
   MetaNetX MNXR28672

83. isoheptadecanoyl-phosphatidate cytidylyltransferase, EC 2.7.7.41
   CTP + H+ + 1,2-diisoheptadecanoyl-sn-glycerol 3-phosphate (15-methyl-hexadecanoyl, iso-C17) => CDP-1,2-diisoheptadecanoylglycerol (15-methyl-hexadecanoyl, iso-C17) + Diphosphate  (cytoplasm)
   Genes: ERR2221303.contigs.RAST.CDS.1797
   MetaNetX MNXR80501

84. isoheptadecanoyl-CDPdiacylglycerolsn-glycerol-3-phosphate 3-phosphatidyltransferase, EC 2.7.8.5
   CDP-1,2-diisoheptadecanoylglycerol (15-methyl-hexadecanoyl, iso-C17) + Glycerol 3-phosphate => CMP + H+ + Phosphatidylglycerophosphate (15-methyl-hexadecanoyl, iso-C17)  (cytoplasm)
   Genes: ERR2221303.contigs.RAST.CDS.2539
   MetaNetX MNXR28716

85. isoheptadecanoyl-Phosphatidylglycerophosphate phosphohydrolase, EC 3.1.3.27
   H2O + Phosphatidylglycerophosphate (15-methyl-hexadecanoyl, iso-C17) => Phosphatidylglycerol (15-methyl-hexadecanoyl, iso-C17) + phosphate  (cytoplasm)
   MetaNetX MNXR28722

86. isoheptadecanoyl-CDPdiacylglycerol-serine O-phosphatidyltransferase, EC 2.7.8.8
   CDP-1,2-diisoheptadecanoylglycerol (15-methyl-hexadecanoyl, iso-C17) + L-serine => CMP + H+ + Phosphatidylserine (15-methyl-hexadecanoyl, iso-C17)  (cytoplasm)
   MetaNetX MNXR28683

87. isoheptadecanoyl-phosphatidylserine decarboxylase, EC 4.1.1.65
   H+ + Phosphatidylserine (15-methyl-hexadecanoyl, iso-C17) => CO2 + Phosphatidylethanolamine (15-methyl-hexadecanoyl, iso-C17)  (cytoplasm)
   MetaNetX MNXR28689

88. glycerol-3-phosphate cytidylyltransferase, EC 2.7.7.39
   CTP + Glycerol 3-phosphate + H+ => CDPglycerol + Diphosphate  (cytoplasm)
   MetaNetX MNXR99874

89. glycerol-3-phosphate dehydrogenase (NADP), EC 1.1.1.94
   Glycerol 3-phosphate + NADP+ => Dihydroxyacetone phosphate + H+ + NADPH  (cytoplasm)
   Genes: ERR2221303.contigs.RAST.CDS.2566
   Rhea 11099; KEGG R00844; MetaNetX MNXR99877

90. glycerol-3-phosphate dehydrogenase (ubiquinone-8), EC 1.1.99.5
   Glycerol 3-phosphate + Ubiquinone-8 => Dihydroxyacetone phosphate + Ubiquinol-8  (cytoplasm)
   Genes: ERR2221303.contigs.RAST.CDS.2979
   MetaNetX MNXR69074

91. glycerol-3-phosphate dehydrogenase (menaquinone-8), EC 1.1.99.5
   Glycerol 3-phosphate + Menaquinone 8 => Dihydroxyacetone phosphate + Menaquinol 8  (cytoplasm)
   Genes: ERR2221303.contigs.RAST.CDS.2979
   MetaNetX MNXR26706

92. glycerol-3-phosphate dehydrogenase (demethylmenaquinone-8), EC 1.1.99.5
   2-Demethylmenaquinone 8 + Glycerol 3-phosphate => 2-Demethylmenaquinol 8 + Dihydroxyacetone phosphate  (cytoplasm)
   Genes: ERR2221303.contigs.RAST.CDS.2979
   MetaNetX MNXR69075

93. glycerol 3 phosphate dehydrogenase FAD, EC 1.1.5.3
   FAD + Glycerol 3-phosphate => Dihydroxyacetone phosphate + FADH2  (cytoplasm)
   Genes: ERR2221303.contigs.RAST.CDS.2979
   MetaNetX MNXR82937

94. Phosphatidylserine syntase (n-C18:0), EC 2.7.8.8
   CDP-1,2-dioctadecanoylglycerol + L-serine => CMP + H+ + phosphatidylserine (dioctadecanoyl, n-C18:0)  (cytoplasm)
   MetaNetX MNXR69817

95. Phosphatidylserine decarboxylase (n-C18:0), EC 4.1.1.65
   H+ + phosphatidylserine (dioctadecanoyl, n-C18:0) => CO2 + phosphatidylethanolamine (dioctadecanoyl, n-C18:0)  (cytoplasm)
   MetaNetX MNXR69806

96. apolipoprotein N acyl transferase, EC 2.3.1.-
   Acetyl-CoA + H2O + 2,3,4,5-Tetrahydrodipicolinate <=> N Acetyl L 2 amino 6 oxopimelate + CoA  (cytoplasm)
   Genes: ERR2221303.contigs.RAST.CDS.303
   MetaNetX MNXR7835

97. diacylglycerol kinase (n-C12:0), EC 2.7.1.107
   1,2-Diacyl-sn-glycerol (didodecanoyl, n-C12:0) + ATP => ADP + H+ + 1,2-didodecanoyl-sn-glycerol 3-phosphate  (cytoplasm)
   Genes: ERR2221303.contigs.RAST.CDS.2438
   MetaNetX MNXR94179

98. diacylglycerol kinase (n-C14:0), EC 2.7.1.107
   1,2-Diacyl-sn-glycerol (ditetradecanoyl, n-C14:0) + ATP => ADP + H+ + 1,2-ditetradecanoyl-sn-glycerol 3-phosphate  (cytoplasm)
   Genes: ERR2221303.contigs.RAST.CDS.2438
   MetaNetX MNXR94180

99. diacylglycerol kinase (n-C14:1), EC 2.7.1.107
   1,2-Diacyl-sn-glycerol (ditetradec-7-enoyl, n-C14:1) + ATP => ADP + H+ + 1,2-ditetradec-7-enoyl-sn-glycerol 3-phosphate  (cytoplasm)
   Genes: ERR2221303.contigs.RAST.CDS.2438
   MetaNetX MNXR94181

100. diacylglycerol kinase (n-C16:0), EC 2.7.1.107
   1,2-Diacyl-sn-glycerol (dihexadecanoyl, n-C16:0) + ATP => ADP + H+ + 1,2-dihexadecanoyl-sn-glycerol 3-phosphate  (cytoplasm)
   Genes: ERR2221303.contigs.RAST.CDS.2438
   MetaNetX MNXR82117

101. diacylglycerol kinase (n-C16:1), EC 2.7.1.107
   1,2-Diacyl-sn-glycerol (dihexadec-9-enoyl, n-C16:1) + ATP => ADP + H+ + 1,2-dihexadec-9-enoyl-sn-glycerol 3-phosphate  (cytoplasm)
   Genes: ERR2221303.contigs.RAST.CDS.2438
   MetaNetX MNXR94182

102. diacylglycerol kinase (n-C18:0), EC 2.7.1.107
   1,2-Diacyl-sn-glycerol (dioctadecanoyl, n-C18:0) + ATP => ADP + H+ + 1,2-dioctadecanoyl-sn-glycerol 3-phosphate  (cytoplasm)
   Genes: ERR2221303.contigs.RAST.CDS.2438
   MetaNetX MNXR94183

103. diacylglycerol kinase (n-C18:1), EC 2.7.1.107
   1,2-Diacyl-sn-glycerol (dioctadec-11-enoyl, n-C18:1) + ATP => ADP + H+ + 1,2-dioctadec-11-enoyl-sn-glycerol 3-phosphate  (cytoplasm)
   Genes: ERR2221303.contigs.RAST.CDS.2438
   MetaNetX MNXR94184

104. Glycerophosphodiester Phosphodiesterase (Glycerophosphocholine), EC 3.1.4.2, 3.1.4.46
   sn-Glycero-3-phosphocholine + H2O => Choline + Glycerol 3-phosphate + H+  (cytoplasm)
   Genes: ERR2221303.contigs.RAST.CDS.1950 or ERR2221303.contigs.RAST.CDS.3155 or ERR2221303.contigs.RAST.CDS.1669
   Rhea 16064; KEGG R01030; MetaNetX MNXR100410

105. Glycerophosphodiester phosphodiesterase (Glycerophosphoethanolamine), EC 3.1.4.46
   sn-Glycero-3-phosphoethanolamine + H2O => Ethanolamine + Glycerol 3-phosphate + H+  (cytoplasm)
   Genes: ERR2221303.contigs.RAST.CDS.1950 or ERR2221303.contigs.RAST.CDS.3155 or ERR2221303.contigs.RAST.CDS.1669
   MetaNetX MNXR2803

106. Glycerophosphodiester phosphodiesterase (Glycerophosphoglycerol), EC 3.1.4.46
   Glycerophosphoglycerol + H2O => Glycerol 3-phosphate + Glycerol + H+  (cytoplasm)
   Genes: ERR2221303.contigs.RAST.CDS.3155 or ERR2221303.contigs.RAST.CDS.1669 or ERR2221303.contigs.RAST.CDS.1950
   MetaNetX MNXR69183

107. anteisoheptadecanoyl-Diacylglycerol kinase, EC 2.7.1.107
   1,2-Dianteisoheptadecanoyl-sn-glycerol + ATP => ADP + H+ + 1,2-dianteisoheptadecanoyl-sn-glycerol 3-phosphate (14-methyl-hexadecanoyl, anteiso-C17)  (cytoplasm)
   Genes: ERR2221303.contigs.RAST.CDS.2438
   MetaNetX MNXR28711

108. anteisopentadecanoyl-Diacylglycerol kinase, EC 2.7.1.107
   1,2-Dianteisopentadecanoyl-sn-glycerol + ATP => ADP + H+ + 1,2-dianteisopentadecanoyl-sn-glycerol 3-phosphate (12-methyl-tetradecanoyl, anteiso-C15)  (cytoplasm)
   Genes: ERR2221303.contigs.RAST.CDS.2438
   MetaNetX MNXR28714

109. isoheptadecanoyl-Diacylglycerol kinase, EC 2.7.1.107
   1,2-Diisoheptadecanoyl-sn-glycerol + ATP => ADP + H+ + 1,2-diisoheptadecanoyl-sn-glycerol 3-phosphate (15-methyl-hexadecanoyl, iso-C17)  (cytoplasm)
   Genes: ERR2221303.contigs.RAST.CDS.2438
   MetaNetX MNXR28710

110. isohexadecanoyl-Diacylglycerol kinase, EC 2.7.1.107
   1,2-Diisohexadecanoyl-sn-glycerol + ATP => ADP + H+ + 1,2-diisohexadecanoyl-sn-glycerol 3-phosphate (14-methyl-pentadecanoyl, iso-C16)  (cytoplasm)
   Genes: ERR2221303.contigs.RAST.CDS.2438
   MetaNetX MNXR28715

111. isopentadecanoyl-Diacylglycerol kinase, EC 2.7.1.107
   1,2-Diisopentadecanoyl-sn-glycerol + ATP => ADP + H+ + 1,2-diisopentadecanoyl-sn-glycerol 3-phosphate (13-methyl-tetradecanoyl, iso-C15)  (cytoplasm)
   Genes: ERR2221303.contigs.RAST.CDS.2438
   MetaNetX MNXR28713

112. isotetradecanoyl-Diacylglycerol kinase, EC 2.7.1.107
   1,2-Diisotetradecanoyl-sn-glycerol + ATP => ADP + H+ + 1,2-diisotetradecanoyl-sn-glycerol 3-phosphate (12-methyl-tridecanoyl, iso-C14)  (cytoplasm)
   Genes: ERR2221303.contigs.RAST.CDS.2438
   MetaNetX MNXR28712

Genes: ERR2221303.contigs.RAST.CDS.809, ERR2221303.contigs.RAST.CDS.1805, ERR2221303.contigs.RAST.CDS.303, ERR2221303.contigs.RAST.CDS.2390, ERR2221303.contigs.RAST.CDS.2188, ERR2221303.contigs.RAST.CDS.2438, ERR2221303.contigs.RAST.CDS.1797, ERR2221303.contigs.RAST.CDS.2071, ERR2221303.contigs.RAST.CDS.2072, ERR2221303.contigs.RAST.CDS.2330, ERR2221303.contigs.RAST.CDS.1830, ERR2221303.contigs.RAST.CDS.2566, ERR2221303.contigs.RAST.CDS.2979, ERR2221303.contigs.RAST.CDS.1493, ERR2221303.contigs.RAST.CDS.1523, ERR2221303.contigs.RAST.CDS.2980, ERR2221303.contigs.RAST.CDS.1950, ERR2221303.contigs.RAST.CDS.3155, ERR2221303.contigs.RAST.CDS.1669, ERR2221303.contigs.RAST.CDS.2539